A KEGG organism pathway
Organism: Apodemus sylvaticus (European woodmouse) (Eukaryotes > Animals > Mammals > Rodents)
The steps and any description are KEGG's general ones. This genome's genes are matched to them by orthology.

Reaction sequence 1
1. L-Glutamate => gamma-L-Glutamyl-L-cysteine. ATP + L-Glutamate + L-Cysteine <=> ADP + Orthophosphate + gamma-L-Glutamyl-L-cysteine (R00894, EC 6.3.2.2). Catalysed by glutamate---cysteine ligase catalytic subunit: Gclc (127688794); glutamate---cysteine ligase regulatory subunit: Gclm (127682731).
2. gamma-L-Glutamyl-L-cysteine => Glutathione. ATP + gamma-L-Glutamyl-L-cysteine + Glycine <=> ADP + Orthophosphate + Glutathione (R00497, EC 6.3.2.3). Catalysed by glutathione synthase: Gss (127686129).

Further reactions
  gamma-L-Glutamyl-L-cysteine => L-Cysteine + 5-Oxoproline. gamma-L-Glutamyl-L-cysteine <=> 5-Oxoproline + L-Cysteine (R02743, EC 4.3.2.9). Catalysed by gamma-glutamylcyclotransferase: Ggct (127678649).
  5-Oxoproline => L-Glutamate. ATP + 5-Oxoproline + 2 H2O <=> ADP + Orthophosphate + L-Glutamate (R00251, EC 3.5.2.9). Catalysed by 5-oxoprolinase (ATP-hydrolysing): Oplah (127667702).
  NADPH + Glutathione disulfide => NADP+ + Glutathione. 2 Glutathione + NADP+ <=> Glutathione disulfide + NADPH + H+ (R00115, EC 1.8.1.7). Catalysed by glutathione reductase (NADPH): Gsr (127668573).
  Glutathione => Glutathione disulfide. Hydrogen peroxide + 2 Glutathione <=> Glutathione disulfide + 2 H2O (R00274, EC 1.11.1.9). Catalysed by glutathione peroxidase: Gpx5 (127664905), Gpx6 (127664913), Gpx8 (127666921), Gpx7 (127681059), Gpx2 (127687214), Gpx1 (127688539), Gpx3 (127695569).
  Glutathione => Cys-Gly + L-Glutamate. Glutathione + H2O <=> Cys-Gly + L-Glutamate (R00494, EC 3.4.19.13). Catalysed by gamma-glutamyltranspeptidase / glutathione hydrolase: Ggt7 (127686127), Ggt6 (127695383); gamma-glutamyltranspeptidase / glutathione hydrolase / leukotriene-C4 hydrolase: Ggt5 (127669477), Ggt1 (127669687).
  Cys-Gly => Glycine + L-Cysteine. Cys-Gly + H2O <=> L-Cysteine + Glycine (R00899, EC 3.4.11.1, 3.4.11.2). Catalysed by aminopeptidase N: Anpep (127667229); cytosol aminopeptidase: Lap3 (127696375).
  Glutathione + L-Amino acid => (5-L-Glutamyl)-L-amino acid + Cys-Gly. Glutathione + L-Amino acid <=> Cys-Gly + (5-L-Glutamyl)-L-amino acid (R01262, EC 2.3.2.2). Catalysed by gamma-glutamyltranspeptidase / glutathione hydrolase: Ggt7, Ggt6; gamma-glutamyltranspeptidase / glutathione hydrolase / leukotriene-C4 hydrolase: Ggt5, Ggt1.
  (5-L-Glutamyl)-L-amino acid <=> 5-Oxoproline + L-Amino acid (R03749, EC 4.3.2.9). Catalysed by gamma-glutamylcyclotransferase: Ggct.
  Glutathione => Glutathione disulfide. Insulin + 2 Glutathione <=> Reduced insulin + Glutathione disulfide (R02824, EC 1.8.4.2). Catalysed by protein-disulfide reductase (glutathione): Txndc12 (127681066).
  Glutathione => Glutathione disulfide. Lipid hydroperoxide + 2 Glutathione <=> Lipid + Glutathione disulfide + 2 H2O (R03167, EC 1.11.1.12). Catalysed by phospholipid-hydroperoxide glutathione peroxidase: Gpx4 (127671174).
  RX + Glutathione => R-S-Glutathione. RX + Glutathione <=> Halide + R-S-Glutathione (R03522, EC 2.5.1.18). Catalysed by glutathione S-transferase: Mgst1 (127679369); prostaglandin-H2 D-isomerase / glutathione transferase: Hpgds (127678700); glutathione S-transferase kappa 1: Gstk1 (127678549); glutathione transferase: Lancl1 (127692450).
  R-S-Glutathione => R-S-Cysteinylglycine + L-Glutamate. R-S-Glutathione + H2O <=> R-S-Cysteinylglycine + L-Glutamate (R03916, EC 2.3.2.2). Catalysed by gamma-glutamyltranspeptidase / glutathione hydrolase: Ggt7, Ggt6; gamma-glutamyltranspeptidase / glutathione hydrolase / leukotriene-C4 hydrolase: Ggt5, Ggt1.
  R-S-Cysteinylglycine => S-Substituted L-cysteine + Glycine. R-S-Cysteinylglycine + H2O <=> S-Substituted L-cysteine + Glycine (R04951, EC 3.4.11.1, 3.4.11.2). Catalysed by aminopeptidase N: Anpep; cytosol aminopeptidase: Lap3.
  S-Substituted L-cysteine + Acetyl-CoA => S-Substituted N-acetyl-L-cysteine. Acetyl-CoA + S-Substituted L-cysteine <=> CoA + S-Substituted N-acetyl-L-cysteine (R04950, EC 2.3.1.80). Catalysed by N-acetyltransferase 8: 127678043.
  Glutathione => Glutathione disulfide. Protein dithiol + Glutathione disulfide <=> Protein disulfide + 2 Glutathione (R03915, EC 1.8.4.2). Catalysed by protein-disulfide reductase (glutathione): Txndc12.
  Glutathione <=> Cys-Gly + 5-Oxoproline (R11861, EC 4.3.2.7). Catalysed by glutathione-specific gamma-glutamylcyclotransferase: Chac1 (127685757), Chac2 (127695990).
  Glutathione => Glutathione disulfide. 2 Glutathione + ROOH <=> Glutathione disulfide + H2O + ROH (R12578, EC 1.11.1.27). Catalysed by peroxiredoxin 6: Prdx6 (127697501).
  Spermidine => Spermine. S-Adenosylmethioninamine + Spermidine <=> 5'-Methylthioadenosine + Spermine (R02869, EC 2.5.1.22). Catalysed by spermine synthase: Sms (127675081).
  Tryparedoxin => Tryparedoxin disulfide. 2'-Deoxyribonucleoside diphosphate + Tryparedoxin disulfide + H2O <=> Ribonucleoside diphosphate + Tryparedoxin (R08363, EC 1.17.4.1). Catalysed by ribonucleoside-diphosphate reductase subunit M1: Rrm1 (127664185); ribonucleoside-diphosphate reductase subunit M2: Rrm2b (127667627), Rrm2 (127687429).
  Trypanothione => Trypanothione disulfide. 2'-Deoxyribonucleoside diphosphate + Trypanothione disulfide + H2O <=> Ribonucleoside diphosphate + Trypanothione (R08364, EC 1.17.4.1). Catalysed by ribonucleoside-diphosphate reductase subunit M1: Rrm1; ribonucleoside-diphosphate reductase subunit M2: Rrm2b, Rrm2.
  NADP+ => NADPH. Isocitrate + NADP+ <=> 2-Oxoglutarate + CO2 + NADPH + H+ (R00267, EC 1.1.1.42). Catalysed by isocitrate dehydrogenase: Idh2 (127667065), Idh1 (127692623).
  NADP+ => NADPH. 6-Phospho-D-gluconate + NADP+ <=> D-Ribulose 5-phosphate + CO2 + NADPH + H+ (R01528, EC 1.1.1.44). Catalysed by 6-phosphogluconate dehydrogenase: Pgd (127681674).
  NADP+ => NADPH. beta-D-Glucose 6-phosphate + NADP+ <=> D-Glucono-1,5-lactone 6-phosphate + NADPH + H+ (R02736, EC 1.1.1.363, 1.1.1.49). Catalysed by glucose-6-phosphate 1-dehydrogenase: G6pd (127675792).
  L-Ornithine => Putrescine. L-Ornithine <=> Putrescine + CO2 (R00670, EC 4.1.1.17). Catalysed by ornithine decarboxylase: 127680117, Odc1 (127687445).
  Putrescine => Spermidine. S-Adenosylmethioninamine + Putrescine <=> 5'-Methylthioadenosine + Spermidine (R01920, EC 2.5.1.16). Catalysed by spermidine synthase: Srm (127681666).
  Cadaverine => Aminopropylcadaverine. S-Adenosylmethioninamine + Cadaverine <=> 5'-Methylthioadenosine + Aminopropylcadaverine (R08359, EC 2.5.1.16). Catalysed by spermidine synthase: Srm.

The pathway described above: Glutathione metabolism - Apodemus sylvaticus (European woodmouse)
KEGG pathway asyl00480
Class: Metabolism > Metabolism of other amino acids

Modules complete in this genome
  Glutathione biosynthesis, glutamate => glutathione (M00118)
